One subsystem of AGORA2 Staphylococcus warneri L37603, a genome-scale metabolic model of Staphylococcus warneri L37603, version 2.01: 4 reactions and 2 genes.

1. Coniferyl aldehyde:NADP oxidoreductase
   Coniferaldehyde + Water + Nicotinamide adenine dinucleotide phosphate <-> Ferulate + 2 proton + Nicotinamide adenine dinucleotide phosphate - reduced  (cytosol)
   Genes: STAWA0001_RS08505 or WP_002451776.1

2. Coniferyl aldehyde:NAD oxidoreductase
   Coniferaldehyde + Water + Nicotinamide adenine dinucleotide <-> Ferulate + 2 proton + Nicotinamide adenine dinucleotide - reduced  (cytosol)
   Genes: STAWA0001_RS08505 or WP_002451776.1

3. sinapoyl aldehyde:NADP oxidoreductase
   Water + Nicotinamide adenine dinucleotide phosphate + Sinapaldehyde <-> 2 proton + Nicotinamide adenine dinucleotide phosphate - reduced + Sinapate  (cytosol)
   Genes: STAWA0001_RS08505 or WP_002451776.1

4. sinapoyl aldehyde:NAD oxidoreductase
   Water + Nicotinamide adenine dinucleotide + Sinapaldehyde <-> 2 proton + Nicotinamide adenine dinucleotide - reduced + Sinapate  (cytosol)
   Genes: WP_002451776.1 or STAWA0001_RS08505

Genes: STAWA0001_RS08505, WP_002451776.1

Subsystem: Phenylpropanoid biosynthesis